Adenosylcobalamin biosynthesis in Halobacteroides halobius DSM 5150

Class: Cofactor biosynthesis. Proteins placed by automatic annotation (unreviewed entries).

Sub-pathway: cob(II)yrinate a,c-diamide from sirohydrochlorin (anaerobic route)
Step 10 of 10: cobyrinate a,c-diamide synthase (glutamine-hydrolyzing) (EC 6.3.5.11). Genes: cbiA (Halha_1703, L0KAS0)
  cob(II)yrinate + 2 L-glutamine + 2 ATP + 2 H2O = cob(II)yrinate a,c diamide + 2 L-glutamate + 2 ADP + 2 phosphate + 2 H(+) [RHEA:26289]

Sub-pathway: adenosylcobalamin from cob(II)yrinate a,c-diamide
Step 5 of 7: adenosylcobinamide-phosphate guanylyltransferase (EC 2.7.7.62); adenosylcobinamide kinase (EC 2.7.1.156). Genes: Halha_1707 (L0KB81)
  adenosylcob(III)inamide phosphate + GTP + H(+) = adenosylcob(III)inamide-GDP + diphosphate [RHEA:22712]
  adenosylcob(III)inamide + GTP = adenosylcob(III)inamide phosphate + GDP + H(+) [RHEA:15765]
  adenosylcob(III)inamide + ATP = adenosylcob(III)inamide phosphate + ADP + H(+) [RHEA:15769]
Step 7 of 7: adenosylcobinamide-GDP ribazoletransferase (EC 2.7.8.26). Genes: cobS (Halha_1701, L0KC22)
  alpha-ribazole 5'-phosphate + adenosylcob(III)inamide-GDP = adenosylcob(III)alamin 5'-phosphate + GMP + H(+) [RHEA:23560]
  alpha-ribazole + adenosylcob(III)inamide-GDP = adenosylcob(III)alamin + GMP + H(+) [RHEA:16049]

Not placed at a step:
Member: threonine-phosphate decarboxylase (EC 4.1.1.81). Genes: Halha_1697 (L0KB72)
  O-phospho-L-threonine + H(+) = (R)-1-aminopropan-2-yl phosphate + CO2 [RHEA:11492]
Other members. Genes: cobQ (Halha_1705, L0K8M8), cobD (Halha_1704, L0K9E9), cobQ (Halha_1706, L0KC28)
